XMP biosynthesis via de novo pathway in Chromobacterium sinusclupearum

Class: Purine metabolism. Proteins placed by automatic annotation (unreviewed entries).

Sub-pathway: XMP from IMP
Step 1 of 1: IMP dehydrogenase (EC 1.1.1.205). Genes: guaB (C2134_10590, A0A2K4MNJ6)
  IMP + NAD(+) + H2O = XMP + NADH + H(+) [RHEA:11708]
